# Vitamin B6 metabolism - Staphylococcus carnosus subsp. carnosus
KEGG pathway sca00750
Organism: Staphylococcus carnosus subsp. carnosus (Prokaryotes > Bacteria > Bacilli > Staphylococcus)
Derived from the reference map by orthology, which does not show that the pathway is active here.
Class: Metabolism > Metabolism of cofactors and vitamins

Reactions:
  D-Ribose 5-phosphate + D-Glyceraldehyde 3-phosphate + L-Glutamine => Pyridoxal phosphate. D-Ribose 5-phosphate + D-Glyceraldehyde 3-phosphate + L-Glutamine <=> Pyridoxal phosphate + L-Glutamate + 3 H2O + Orthophosphate (R10089, EC 4.3.3.6). Catalysed by pyridoxal 5'-phosphate synthase pdxS subunit: pdx1 (SCA_0173); pyridoxal 5'-phosphate synthase pdxT subunit: SCA_0174.
  O-Phospho-4-hydroxy-L-threonine => 4-Hydroxy-L-threonine. O-Phospho-4-hydroxy-L-threonine + H2O <=> 4-Hydroxy-L-threonine + Orthophosphate (R05086, EC 4.2.3.1). Catalysed by threonine synthase: thrC (SCA_0971).
  Pyridoxal => Pyridoxal phosphate. ATP + Pyridoxal <=> ADP + Pyridoxal phosphate (R00174, EC 2.7.1.35). Catalysed by pyridoxine kinase: thiD (SCA_0232).
  Pyridoxine => Pyridoxine phosphate. ATP + Pyridoxine <=> ADP + Pyridoxine phosphate (R01909, EC 2.7.1.35). Catalysed by pyridoxine kinase: thiD.
  Pyridoxamine => Pyridoxamine phosphate. ATP + Pyridoxamine <=> ADP + Pyridoxamine phosphate (R02493, EC 2.7.1.35). Catalysed by pyridoxine kinase: thiD.

Modules complete in this genome:
  Pyridoxal phosphate biosynthesis, R5P + glyceraldehyde-3P + glutamine => pyridoxal-P (M00916)
